UDP-alpha-D-glucuronate biosynthesis in Haloarcula mannanilytica

Class: Nucleotide-sugar biosynthesis. Proteins placed by automatic annotation (unreviewed entries).

Sub-pathway: UDP-alpha-D-glucuronate from UDP-alpha-D-glucose
Step 1 of 1: UDP-glucose 6-dehydrogenase (EC 1.1.1.22). Genes: Harman_12020 (A0A4C2EHR1)
  UDP-alpha-D-glucose + 2 NAD(+) + H2O = UDP-alpha-D-glucuronate + 2 NADH + 3 H(+) [RHEA:23596]
